# Valine, leucine and isoleucine biosynthesis - Vreelandella piezotolerans
KEGG pathway hpiz00290
Organism: Vreelandella piezotolerans (Prokaryotes > Bacteria > other Gammaproteobacteria > Vreelandella)
Projected from a reference pathway through KEGG orthologs, so not all of it need apply to this organism.
Class: Metabolism > Amino acid metabolism

Valine/isoleucine biosynthesis, pyruvate => valine / 2-oxobutanoate => isoleucine (module M00019, complete in this genome):
1) Pyruvate => (S)-2-Acetolactate. (S)-2-Acetolactate + CO2 <=> 2 Pyruvate (R00226, EC 2.2.1.6). Catalysed by acetolactate synthase I/II/III large subunit: GYM47_14790, GYM47_15210; acetolactate synthase I/III small subunit: ilvN (GYM47_14785).
2) (S)-2-Acetolactate <=> 3-Hydroxy-3-methyl-2-oxobutanoic acid (R05071, EC 1.1.1.86). Catalysed by ketol-acid reductoisomerase: ilvC (GYM47_14775).
3) 3-Hydroxy-3-methyl-2-oxobutanoic acid <=> (R)-2,3-Dihydroxy-3-methylbutanoate. (R)-2,3-Dihydroxy-3-methylbutanoate + NADP+ <=> 3-Hydroxy-3-methyl-2-oxobutanoic acid + NADPH + H+ (R04440, EC 1.1.1.86). Catalysed by ketol-acid reductoisomerase: ilvC.
- Alternative to steps 2-3: (S)-2-Acetolactate => (R)-2,3-Dihydroxy-3-methylbutanoate. (R)-2,3-Dihydroxy-3-methylbutanoate + NADP+ <=> (S)-2-Acetolactate + NADPH + H+ (R04439, EC 1.1.1.86). Catalysed by ketol-acid reductoisomerase: ilvC.
4) (R)-2,3-Dihydroxy-3-methylbutanoate => 3-Methyl-2-oxobutanoic acid. (R)-2,3-Dihydroxy-3-methylbutanoate <=> 3-Methyl-2-oxobutanoic acid + H2O (R04441, EC 4.2.1.9). Catalysed by dihydroxy-acid dehydratase: ilvD (GYM47_12260), ilvD (GYM47_11635).
5) 3-Methyl-2-oxobutanoic acid => L-Valine. L-Valine + 2-Oxoglutarate <=> 3-Methyl-2-oxobutanoic acid + L-Glutamate (R01214, EC 2.6.1.42). Catalysed by branched-chain amino acid aminotransferase: GYM47_02895, GYM47_03315.
6) New starting compound: 2-Oxobutanoate => (S)-2-Aceto-2-hydroxybutanoate. Pyruvate + 2-Oxobutanoate <=> (S)-2-Aceto-2-hydroxybutanoate + CO2 (R08648, EC 2.2.1.6). Catalysed by acetolactate synthase I/II/III large subunit: GYM47_14790, GYM47_15210; acetolactate synthase I/III small subunit: ilvN.
7) (S)-2-Aceto-2-hydroxybutanoate <=> (R)-3-Hydroxy-3-methyl-2-oxopentanoate (R05069, EC 1.1.1.86). Catalysed by ketol-acid reductoisomerase: ilvC.
8) (R)-3-Hydroxy-3-methyl-2-oxopentanoate <=> (R)-2,3-Dihydroxy-3-methylpentanoate. (R)-2,3-Dihydroxy-3-methylpentanoate + NADP+ <=> (R)-3-Hydroxy-3-methyl-2-oxopentanoate + NADPH + H+ (R05068, EC 1.1.1.86). Catalysed by ketol-acid reductoisomerase: ilvC.
9) (R)-2,3-Dihydroxy-3-methylpentanoate => (S)-3-Methyl-2-oxopentanoic acid. (R)-2,3-Dihydroxy-3-methylpentanoate <=> (S)-3-Methyl-2-oxopentanoic acid + H2O (R05070, EC 4.2.1.9). Catalysed by dihydroxy-acid dehydratase: ilvD.
10) (S)-3-Methyl-2-oxopentanoic acid => L-Isoleucine. L-Isoleucine + 2-Oxoglutarate <=> (S)-3-Methyl-2-oxopentanoic acid + L-Glutamate (R02199, EC 2.6.1.42). Catalysed by branched-chain amino acid aminotransferase: GYM47_02895, GYM47_03315.

Leucine biosynthesis, 2-oxoisovalerate => 2-oxoisocaproate (module M00432, complete in this genome):
1) 3-Methyl-2-oxobutanoic acid + Acetyl-CoA => alpha-Isopropylmalate. alpha-Isopropylmalate + CoA <=> Acetyl-CoA + 3-Methyl-2-oxobutanoic acid + H2O (R01213, EC 2.3.3.13). Catalysed by 2-isopropylmalate synthase: GYM47_13440, leuA (GYM47_11040).
2) alpha-Isopropylmalate <=> (2R,3S)-3-Isopropylmalate. alpha-Isopropylmalate <=> 2-Isopropylmaleate + H2O (R03968, EC 4.2.1.33). Catalysed by 3-isopropylmalate/(R)-2-methylmalate dehydratase large subunit: leuC (GYM47_07575); 3-isopropylmalate/(R)-2-methylmalate dehydratase small subunit: leuD (GYM47_07580). Then: (2R,3S)-3-Isopropylmalate <=> 2-Isopropylmaleate + H2O (R04001, EC 4.2.1.33). Catalysed by 3-isopropylmalate/(R)-2-methylmalate dehydratase large subunit: leuC; 3-isopropylmalate/(R)-2-methylmalate dehydratase small subunit: leuD.
3) (2R,3S)-3-Isopropylmalate => 4-Methyl-2-oxopentanoate. (2R,3S)-3-Isopropylmalate + NAD+ <=> (2S)-2-Isopropyl-3-oxosuccinate + NADH + H+ (R04426, EC 1.1.1.85). Catalysed by 3-isopropylmalate dehydrogenase: leuB (GYM47_07585). Then: 4-Methyl-2-oxopentanoate + CO2 <=> (2S)-2-Isopropyl-3-oxosuccinate (R01652). Non-enzymatic.

Isoleucine biosynthesis, pyruvate => 2-oxobutanoate (module M00535, partly present):
1) Pyruvate => (R)-2-Methylmalate. Reaction R07399. No gene is listed for this step.
2) (R)-2-Methylmalate => 2-Methylmaleate. (R)-2-Methylmalate <=> 2-Methylmaleate + H2O (R03896, EC 4.2.1.35). Catalysed by 3-isopropylmalate/(R)-2-methylmalate dehydratase large subunit: leuC; 3-isopropylmalate/(R)-2-methylmalate dehydratase small subunit: leuD.
3) 2-Methylmaleate => D-erythro-3-Methylmalate. 2-Methylmaleate + H2O <=> D-erythro-3-Methylmalate (R03898, EC 4.2.1.35). Catalysed by 3-isopropylmalate/(R)-2-methylmalate dehydratase large subunit: leuC; 3-isopropylmalate/(R)-2-methylmalate dehydratase small subunit: leuD.
4) D-erythro-3-Methylmalate => 2-Oxobutanoate. 2-Oxobutanoate + CO2 + NADH + H+ <=> D-erythro-3-Methylmalate + NAD+ (R00994, EC 1.1.1.85). Catalysed by 3-isopropylmalate dehydrogenase: leuB.

Further reactions:
- L-Threonine => 2-Oxobutanoate. L-Threonine <=> 2-Oxobutanoate + Ammonia (R00996, EC 4.3.1.19). Catalysed by threonine dehydratase: ilvA (GYM47_00135).
- 3-Methyl-2-oxobutanoic acid <=> L-Valine. L-Valine + Pyruvate <=> 3-Methyl-2-oxobutanoic acid + L-Alanine (R01215, EC 2.6.1.66). Catalysed by alanine-synthesizing transaminase: GYM47_05420.
- L-Leucine <=> 4-Methyl-2-oxopentanoate. L-Leucine + 2-Oxoglutarate <=> 4-Methyl-2-oxopentanoate + L-Glutamate (R01090, EC 2.6.1.42). Catalysed by branched-chain amino acid aminotransferase: GYM47_02895, GYM47_03315.

Modules complete in this genome:
- Valine/isoleucine biosynthesis, pyruvate => valine / 2-oxobutanoate => isoleucine (M00019)
- Isoleucine biosynthesis, threonine => 2-oxobutanoate => isoleucine (M00570)
- Leucine biosynthesis, 2-oxoisovalerate => 2-oxoisocaproate (M00432)
